Organism: Gimibacter soli 6D33, genome GCF_028463845.1 (Alphaproteobacteria); 11 of 12 orthologous groups of one pathway present.

- MetL1, Aspartate kinase (COG0527; EC 2.7.2.4): PH603_RS00080 (WP_289503872.1, 410 aa)
  L-aspartate + ATP = 4-phospho-L-aspartate + ADP
- Asd, Aspartate-semialdehyde dehydrogenase (COG0136; EC 1.2.1.11): PH603_RS15940 (WP_289503750.1, 341 aa)
  L-aspartate 4-semialdehyde + phosphate + NADP(+) = 4-phospho-L-aspartate + NADPH + H(+)
- DapA, 4-hydroxy-tetrahydrodipicolinate synthase (COG0329; EC 4.3.3.7): PH603_RS08150 (WP_289505584.1, 296 aa), PH603_RS13600 (WP_289503082.1, 304 aa)
  L-aspartate 4-semialdehyde + pyruvate = (2S,4S)-4-hydroxy-2,3,4,5-tetrahydrodipicolinate + H2O + H(+)
- DapB, 4-hydroxy-tetrahydrodipicolinate reductase (COG0289; EC 1.17.1.8): PH603_RS02400 (WP_289504327.1, 267 aa)
  (1) (S)-2,3,4,5-tetrahydrodipicolinate + NAD(+) + H2O = (2S,4S)-4-hydroxy-2,3,4,5-tetrahydrodipicolinate + NADH + H(+). (2) (S)-2,3,4,5-tetrahydrodipicolinate + NADP(+) + H2O = (2S,4S)-4-hydroxy-2,3,4,5-tetrahydrodipicolinate + NADPH + H(+)
- DapD, Tetrahydrodipicolinate N-succinyltransferase (COG2171; EC 2.3.1.117): PH603_RS04050 (WP_289504665.1, 281 aa)
  (S)-2,3,4,5-tetrahydrodipicolinate + succinyl-CoA + H2O = (S)-2-succinylamino-6-oxoheptanedioate + CoA
- AbgB, N-acetyldiaminopimelate deacetylase (COG1473; EC 3.5.1.47): PH603_RS02305 (WP_289504308.1, 439 aa), PH603_RS14215 (WP_289503218.1, 471 aa)
  N-acetyl-(2S,6S)-2,6-diaminopimelate + H2O = (2S,6S)-2,6-diaminopimelate + acetate
- DapF, Diaminopimelate epimerase (COG0253; EC 5.1.1.7): PH603_RS15995 (WP_289503761.1, 273 aa)
  (2S,6S)-2,6-diaminopimelate = meso-2,6-diaminopimelate
- LysA, Diaminopimelate decarboxylase (COG0019; EC 4.1.1.20): PH603_RS03585 (WP_289504569.1, 387 aa), PH603_RS04215 (WP_289504704.1, 419 aa), PH603_RS05630 (WP_289505019.1, 427 aa), PH603_RS15235 (WP_289503578.1, 398 aa)
  meso-2,6-diaminopimelate + H(+) = L-lysine + CO2
- ARO8, 2-aminoadipate aminotransferase (COG1167; EC 2.6.1.39): PH603_RS00345 (WP_289503925.1, 471 aa)
  L-2-aminoadipate + 2-oxoglutarate = 2-oxoadipate + L-glutamate
- LysX, LysW-2-aminoadipate ligase (COG0189; EC 6.3.2.43): PH603_RS02240 (WP_289504295.1, 322 aa)
  [amino-group carrier protein]-C-terminal-L-glutamate + L-2-aminoadipate + ATP = [amino-group carrier protein]-C-terminal-N-(1,4-dicarboxybutan-1-yl)-L-glutamine + ADP + phosphate + H(+)
- Saccharopine reductase, EC 1.5.1.10 (COG1748): PH603_RS15765 (WP_289503715.1, 364 aa)
Not found in this genome: Lys2b (COG3320)

Pathway or system: Lysine biosynthesis.
